Gut microbiome atlas model msp_1159: D-Glutamine and D-glutamate metabolism
Organism: unclassified Collinsella (metagenomic species pangenome msp_1159)
3 reactions.
The model file names no subsystems; reactions are grouped by the subsystem or pathway that their identifiers have in BiGG, VMH, KEGG or MetaCyc, so a group may be only a fragment of its pathway.

- L-Glutamate <-> D-Glutamate in the cytosol. L-Glutamate racemase (EC 5.1.1.3), no gene assigned.
- ATP + D-Glutamate + UDP-N-acetylmuramoyl-L-alanine -> ADP + Phosphate + H+ + UDP-N-acetylmuramoyl-L-alanyl-D-glutamate in the cytosol. UDP-N-acetylmuramoyl-L-alanine:D-glutamate ligase(ADP-forming) (EC 6.3.2.9), no gene assigned.
- ATP + L-Alanine + UDP-MurNAc -> ADP + Phosphate + H+ + UDP-N-acetylmuramoyl-L-alanine in the cytosol. UDP-N-acetylmuramate:L-alanine ligase (ADP-forming) (EC 6.3.2.8), no gene assigned.